Organism: Kalanchoe marnieriana
Source: PlantRegMap
Method: promoter scan with the factor's binding motif, no further support

Genes with the motif in their promoter (800):
Kalax.0822s0018 Kalax.0281s0037 Kalax.0028s0023 Kalax.0199s0029 Kalax.0905s0010 Kalax.0684s0007 Kalax.0828s0001 Kalax.0001s0129 Kalax.0473s0011 Kalax.0077s0066 Kalax.0003s0267 Kalax.0657s0010 Kalax.0162s0012 Kalax.0797s0006 Kalax.0014s0060 Kalax.1256s0002 Kalax.0013s0276 Kalax.0001s0095 Kalax.0179s0050 Kalax.0670s0026 Kalax.1048s0004 Kalax.0053s0054 Kalax.0267s0034 Kalax.1143s0011 Kalax.1620s0001
Kalax.0246s0019 Kalax.1192s0007 Kalax.0544s0036 Kalax.0014s0177 Kalax.0302s0041 Kalax.0064s0031 Kalax.0402s0029 Kalax.0045s0153 Kalax.0074s0026 Kalax.1308s0006 Kalax.0691s0001 Kalax.0496s0026 Kalax.0436s0017 Kalax.0110s0083 Kalax.0377s0002 Kalax.0334s0008 Kalax.1356s0003 Kalax.1193s0004 Kalax.0128s0023 Kalax.0302s0037 Kalax.1399s0001 Kalax.0097s0027 Kalax.0849s0009 Kalax.0048s0016 Kalax.0096s0038
Kalax.0166s0043 Kalax.0166s0070 Kalax.0037s0019 Kalax.0049s0027 Kalax.0813s0010 Kalax.0426s0002 Kalax.1139s0001 Kalax.0277s0051 Kalax.0061s0046 Kalax.0012s0003 Kalax.0087s0068 Kalax.0681s0016 Kalax.0107s0093 Kalax.0773s0033 Kalax.0069s0097 Kalax.0012s0187 Kalax.0451s0039 Kalax.0990s0005 Kalax.0461s0031 Kalax.0152s0043 Kalax.1636s0002 Kalax.0195s0012 Kalax.0336s0045 Kalax.0399s0038 Kalax.0081s0087
Kalax.0230s0014 Kalax.0808s0005 Kalax.0143s0035 Kalax.0160s0013 Kalax.0100s0079 Kalax.0298s0049 Kalax.0364s0013 Kalax.0982s0009 Kalax.0578s0011 Kalax.0778s0010 Kalax.0420s0016 Kalax.0164s0047 Kalax.0497s0006 Kalax.0263s0066 Kalax.0109s0111 Kalax.0071s0039 Kalax.0244s0044 Kalax.0011s0009 Kalax.0158s0036 Kalax.0579s0004 Kalax.0835s0005 Kalax.0058s0024 Kalax.0338s0018 Kalax.1043s0011 Kalax.0131s0020
Kalax.1307s0001 Kalax.0066s0040 Kalax.0178s0091 Kalax.0288s0026 Kalax.0262s0005 Kalax.0462s0023 Kalax.1116s0010 Kalax.0659s0002 Kalax.0458s0026 Kalax.1269s0005 Kalax.0006s0247 Kalax.0930s0004 Kalax.0162s0011 Kalax.1089s0005 Kalax.0058s0124 Kalax.0089s0008 Kalax.0044s0009 Kalax.0744s0011 Kalax.0145s0017 Kalax.0392s0011 Kalax.0062s0068 Kalax.0442s0030 Kalax.0105s0003 Kalax.0665s0002 Kalax.0691s0013
Kalax.0024s0020 Kalax.0206s0049 Kalax.0793s0014 Kalax.0002s0108 Kalax.0496s0027 Kalax.0857s0008 Kalax.0062s0007 Kalax.0661s0027 Kalax.0613s0012 Kalax.0186s0037 Kalax.0724s0005 Kalax.0127s0009 Kalax.0747s0015 Kalax.1595s0002 Kalax.0152s0033 Kalax.0735s0010 Kalax.0555s0031 Kalax.0136s0064 Kalax.0049s0004 Kalax.0010s0035 Kalax.1087s0003 Kalax.0225s0014 Kalax.0096s0039 Kalax.1078s0004 Kalax.0503s0013
Kalax.0201s0020 Kalax.0002s0080 Kalax.0005s0207 Kalax.0771s0015 Kalax.0003s0119 Kalax.0302s0038 Kalax.0060s0025 Kalax.0179s0012 Kalax.0063s0102 Kalax.0298s0072 Kalax.0710s0024 Kalax.0534s0006 Kalax.0265s0010 Kalax.0400s0012 Kalax.0479s0019 Kalax.0530s0031 Kalax.0678s0004 Kalax.0375s0043 Kalax.0064s0022 Kalax.0034s0049 Kalax.0258s0058 Kalax.0895s0009 Kalax.0201s0039 Kalax.0081s0012 Kalax.0047s0101
Kalax.0644s0014 Kalax.0369s0013 Kalax.0645s0004 Kalax.0261s0026 Kalax.0014s0038 Kalax.0124s0046 Kalax.0536s0025 Kalax.0060s0087 Kalax.0214s0004 Kalax.0132s0051 Kalax.0099s0043 Kalax.0369s0019 Kalax.0638s0024 Kalax.0004s0074 Kalax.1556s0005 Kalax.0205s0002 Kalax.0046s0010 Kalax.0451s0053 Kalax.0023s0178 Kalax.0316s0018 Kalax.0027s0153 Kalax.0703s0003 Kalax.0702s0004 Kalax.0119s0007 Kalax.0776s0020
Kalax.1914s0001 Kalax.0150s0033 Kalax.0145s0006 Kalax.1670s0004 Kalax.0405s0020 Kalax.0833s0014 Kalax.0308s0011 Kalax.0782s0013 Kalax.0006s0177 Kalax.0179s0046 Kalax.1287s0003 Kalax.0354s0029 Kalax.0064s0122 Kalax.0039s0044 Kalax.0061s0076 Kalax.0027s0097 Kalax.0545s0018 Kalax.0802s0005 Kalax.0093s0039 Kalax.0180s0060 Kalax.0375s0032 Kalax.0376s0033 Kalax.0252s0024 Kalax.0146s0057 Kalax.1079s0005
Kalax.0035s0066 Kalax.0020s0013 Kalax.0608s0010 Kalax.0044s0129 Kalax.0105s0004 Kalax.0158s0001 Kalax.0196s0018 Kalax.0040s0057 Kalax.0665s0018 Kalax.0081s0018 Kalax.1572s0001 Kalax.0464s0013 Kalax.0257s0007 Kalax.0677s0022 Kalax.0549s0012 Kalax.0081s0069 Kalax.0092s0016 Kalax.0544s0037 Kalax.0691s0012 Kalax.0265s0014 Kalax.0080s0054 Kalax.0142s0048 Kalax.1354s0005 Kalax.0003s0189 Kalax.0492s0046
Kalax.0324s0018 Kalax.0324s0031 Kalax.0351s0040 Kalax.0361s0028 Kalax.0479s0018 Kalax.0031s0050 Kalax.0847s0007 Kalax.0136s0104 Kalax.0739s0022 Kalax.0726s0015 Kalax.0869s0002 Kalax.0351s0041 Kalax.0331s0012 Kalax.0958s0008 Kalax.0385s0011 Kalax.0484s0001 Kalax.0023s0023 Kalax.0042s0116 Kalax.0559s0026 Kalax.0765s0001 Kalax.0097s0028 Kalax.0258s0043 Kalax.0543s0001 Kalax.0276s0020 Kalax.0020s0029
Kalax.0168s0074 Kalax.0201s0013 Kalax.0660s0035 Kalax.1231s0002 Kalax.0073s0102 Kalax.0451s0054 Kalax.0660s0022 Kalax.0458s0018 Kalax.0009s0001 Kalax.0230s0052 Kalax.0022s0153 Kalax.0566s0014 Kalax.0001s0149 Kalax.0294s0022 Kalax.0013s0079 Kalax.0568s0018 Kalax.0213s0026 Kalax.0077s0049 Kalax.0073s0044 Kalax.0140s0047 Kalax.0368s0005 Kalax.0054s0061 Kalax.0752s0009 Kalax.0162s0028 Kalax.0309s0009
Kalax.0043s0061 Kalax.0115s0031 Kalax.0017s0013 Kalax.0225s0052 Kalax.0496s0028 Kalax.0005s0018 Kalax.0031s0029 Kalax.0181s0064 Kalax.0165s0049 Kalax.0133s0047 Kalax.0225s0024 Kalax.0201s0034 Kalax.0095s0053 Kalax.0002s0142 Kalax.0670s0016 Kalax.0038s0135 Kalax.0009s0208 Kalax.0028s0076 Kalax.0009s0024 Kalax.1395s0003 Kalax.0420s0047 Kalax.1090s0002 Kalax.0554s0027 Kalax.0682s0015 Kalax.0530s0018
Kalax.0485s0023 Kalax.0065s0013 Kalax.0303s0031 Kalax.0006s0267 Kalax.0470s0016 Kalax.0089s0066 Kalax.0138s0043 Kalax.1742s0002 Kalax.0596s0012 Kalax.0822s0002 Kalax.0072s0028 Kalax.1420s0001 Kalax.2266s0001 Kalax.0591s0027 Kalax.1417s0002 Kalax.0013s0224 Kalax.0543s0013 Kalax.1194s0008 Kalax.1368s0004 Kalax.0232s0030 Kalax.0400s0010 Kalax.0136s0071 Kalax.1021s0007 Kalax.0063s0141 Kalax.0843s0003
Kalax.0474s0009 Kalax.0567s0033 Kalax.0265s0048 Kalax.0847s0016 Kalax.0032s0086 Kalax.0217s0056 Kalax.0363s0020 Kalax.0008s0200 Kalax.1052s0008 Kalax.0270s0015 Kalax.0434s0034 Kalax.0164s0036 Kalax.0128s0025 Kalax.0092s0005 Kalax.0266s0047 Kalax.0946s0006 Kalax.1270s0010 Kalax.0234s0050 Kalax.0109s0014 Kalax.0021s0137 Kalax.0060s0129 Kalax.1182s0002 Kalax.0884s0005 Kalax.0244s0012 Kalax.0949s0022
Kalax.0020s0124 Kalax.0218s0016 Kalax.0005s0280 Kalax.0168s0032 Kalax.1011s0014 Kalax.0270s0052 Kalax.0755s0014 Kalax.1206s0009 Kalax.0051s0055 Kalax.0124s0073 Kalax.0060s0089 Kalax.0132s0052 Kalax.0149s0020 Kalax.0807s0005 Kalax.0808s0002 Kalax.0001s0235 Kalax.0901s0008 Kalax.0574s0003 Kalax.0068s0090 Kalax.0182s0077 Kalax.0009s0002 Kalax.0710s0008 Kalax.0329s0002 Kalax.1570s0003 Kalax.0223s0040
Kalax.0377s0027 Kalax.0675s0012 Kalax.0364s0005 Kalax.0029s0067 Kalax.0291s0005 Kalax.1788s0001 Kalax.0457s0012 Kalax.0114s0021 Kalax.0250s0043 Kalax.0218s0032 Kalax.0887s0003 Kalax.0034s0059 Kalax.0561s0019 Kalax.0522s0041 Kalax.0108s0007 Kalax.0009s0160 Kalax.0610s0020 Kalax.0013s0170 Kalax.0258s0042 Kalax.0293s0024 Kalax.0075s0073 Kalax.0463s0011 Kalax.0022s0179 Kalax.0362s0039 Kalax.0356s0039
Kalax.0160s0038 Kalax.1004s0011 Kalax.1055s0001 Kalax.0145s0021 Kalax.0203s0013 Kalax.0444s0027 Kalax.1210s0001 Kalax.0895s0010 Kalax.0740s0006 Kalax.0218s0047 Kalax.0302s0008 Kalax.0415s0032 Kalax.0011s0018 Kalax.0253s0047 Kalax.0572s0011 Kalax.0104s0039 Kalax.1531s0001 Kalax.0179s0048 Kalax.0782s0014 Kalax.0266s0049 Kalax.0303s0032 Kalax.0846s0012 Kalax.0878s0002 Kalax.0666s0019 Kalax.0905s0011
Kalax.0011s0012 Kalax.0141s0010 Kalax.0247s0029 Kalax.0225s0062 Kalax.0013s0191 Kalax.0013s0127 Kalax.0222s0018 Kalax.0162s0105 Kalax.0291s0024 Kalax.0195s0044 Kalax.0178s0058 Kalax.0567s0032 Kalax.0121s0008 Kalax.0714s0001 Kalax.0599s0016 Kalax.0761s0008 Kalax.0104s0032 Kalax.0001s0101 Kalax.1314s0004 Kalax.0608s0036 Kalax.0206s0058 Kalax.0075s0012 Kalax.0164s0028 Kalax.0061s0127 Kalax.0364s0025
Kalax.0062s0094 Kalax.1199s0003 Kalax.0003s0203 Kalax.0136s0118 Kalax.0691s0015 Kalax.0086s0041 Kalax.0147s0007 Kalax.0858s0013 Kalax.0049s0028 Kalax.0092s0099 Kalax.0112s0057 Kalax.0045s0097 Kalax.1738s0001 Kalax.0097s0081 Kalax.0011s0094 Kalax.0437s0047 Kalax.1043s0012 Kalax.0267s0024 Kalax.0067s0103 Kalax.0329s0051 Kalax.0493s0037 Kalax.1081s0007 Kalax.0236s0044 Kalax.0676s0004 Kalax.0756s0009
Kalax.0166s0044 Kalax.0687s0007 Kalax.0132s0092 Kalax.0038s0019 Kalax.0919s0011 Kalax.0097s0069 Kalax.1410s0001 Kalax.0114s0116 Kalax.0005s0299 Kalax.0266s0033 Kalax.0007s0136 Kalax.0288s0027 Kalax.0821s0012 Kalax.0586s0029 Kalax.0033s0028 Kalax.0204s0030 Kalax.0160s0010 Kalax.0072s0027 Kalax.0149s0005 Kalax.0425s0013 Kalax.0496s0029 Kalax.0427s0013 Kalax.0869s0004 Kalax.0031s0035 Kalax.0169s0035
Kalax.0400s0002 Kalax.0196s0087 Kalax.0220s0004 Kalax.0650s0008 Kalax.0013s0238 Kalax.0660s0021 Kalax.0681s0012 Kalax.1523s0002 Kalax.0329s0015 Kalax.0116s0040 Kalax.0485s0022 Kalax.0109s0042 Kalax.0386s0002 Kalax.0218s0033 Kalax.0023s0139 Kalax.0031s0015 Kalax.0117s0084 Kalax.0315s0020 Kalax.0747s0009 Kalax.0228s0008 Kalax.0023s0059 Kalax.0089s0033 Kalax.0279s0061 Kalax.0104s0098 Kalax.0351s0009
Kalax.0089s0021 Kalax.0740s0007 Kalax.0682s0006 Kalax.1274s0008 Kalax.0088s0008 Kalax.0964s0003 Kalax.1200s0016 Kalax.0784s0005 Kalax.0956s0007 Kalax.0873s0012 Kalax.1276s0006 Kalax.0027s0043 Kalax.0020s0212 Kalax.0415s0018 Kalax.0053s0088 Kalax.0377s0012 Kalax.0663s0003 Kalax.0444s0026 Kalax.0549s0010 Kalax.0982s0008 Kalax.0066s0071 Kalax.0351s0042 Kalax.0333s0049 Kalax.0104s0087 Kalax.1148s0003
Kalax.0249s0013 Kalax.0529s0003 Kalax.0158s0077 Kalax.0478s0033 Kalax.0158s0073 Kalax.0237s0045 Kalax.0181s0060 Kalax.0188s0048 Kalax.0114s0108 Kalax.0444s0032 Kalax.0229s0040 Kalax.0005s0284 Kalax.0212s0019 Kalax.0285s0030 Kalax.0458s0009 Kalax.0067s0015 Kalax.0163s0019 Kalax.0558s0004 Kalax.0178s0092 Kalax.0133s0018 Kalax.0622s0028 Kalax.0216s0028 Kalax.1045s0003 Kalax.0492s0003 Kalax.1010s0003
Kalax.0164s0004 Kalax.0565s0032 Kalax.0304s0046 Kalax.0060s0113 Kalax.0005s0300 Kalax.0451s0006 Kalax.0522s0033 Kalax.0102s0050 Kalax.0038s0018 Kalax.0818s0003 Kalax.0394s0028 Kalax.0204s0022 Kalax.0030s0122 Kalax.0195s0032 Kalax.0072s0085 Kalax.0017s0159 Kalax.0557s0016 Kalax.0299s0033 Kalax.0194s0003 Kalax.0018s0062 Kalax.0068s0106 Kalax.0631s0014 Kalax.0026s0061 Kalax.0189s0058 Kalax.0238s0076
Kalax.0479s0013 Kalax.0200s0036 Kalax.0190s0042 Kalax.0038s0166 Kalax.0159s0072 Kalax.0414s0014 Kalax.0298s0057 Kalax.0038s0105 Kalax.0053s0002 Kalax.0066s0069 Kalax.0167s0012 Kalax.0008s0229 Kalax.0136s0103 Kalax.0135s0024 Kalax.0847s0015 Kalax.0427s0004 Kalax.0328s0019 Kalax.0776s0006 Kalax.0073s0054 Kalax.0351s0007 Kalax.0192s0013 Kalax.0034s0157 Kalax.0804s0005 Kalax.0339s0022 Kalax.0579s0003
Kalax.0100s0007 Kalax.0052s0113 Kalax.0190s0040 Kalax.0008s0015 Kalax.0005s0248 Kalax.0931s0013 Kalax.0073s0001 Kalax.0007s0019 Kalax.0130s0009 Kalax.0937s0007 Kalax.0582s0023 Kalax.0002s0036 Kalax.0020s0125 Kalax.0445s0008 Kalax.0005s0303 Kalax.0310s0034 Kalax.0010s0129 Kalax.0394s0003 Kalax.1835s0002 Kalax.1083s0011 Kalax.0175s0015 Kalax.0491s0010 Kalax.0132s0082 Kalax.0118s0061 Kalax.0091s0035
Kalax.0028s0116 Kalax.0394s0014 Kalax.0052s0124 Kalax.0291s0033 Kalax.0846s0008 Kalax.1269s0006 Kalax.0135s0014 Kalax.0505s0004 Kalax.0196s0017 Kalax.0654s0013 Kalax.0087s0069 Kalax.0013s0015 Kalax.0596s0032 Kalax.0128s0006 Kalax.0434s0015 Kalax.0069s0098 Kalax.0032s0085 Kalax.0134s0018 Kalax.0183s0005 Kalax.0332s0019 Kalax.0016s0061 Kalax.0568s0021 Kalax.0142s0035 Kalax.0186s0013 Kalax.0341s0049
Kalax.0206s0003 Kalax.0170s0061 Kalax.0382s0014 Kalax.0200s0005 Kalax.0096s0055 Kalax.0293s0025 Kalax.0005s0301 Kalax.0084s0035 Kalax.0013s0093 Kalax.0875s0010 Kalax.0107s0038 Kalax.0100s0075 Kalax.0180s0020 Kalax.0001s0067 Kalax.0335s0051 Kalax.0301s0009 Kalax.0252s0037 Kalax.0011s0176 Kalax.0015s0053 Kalax.0050s0095 Kalax.1063s0005 Kalax.0307s0004 Kalax.0184s0006 Kalax.1148s0004 Kalax.0177s0034
Kalax.0438s0002 Kalax.0091s0033 Kalax.0107s0085 Kalax.1031s0001 Kalax.0833s0013 Kalax.0540s0008 Kalax.0029s0074 Kalax.0222s0014 Kalax.1210s0006 Kalax.0021s0106 Kalax.0669s0007 Kalax.0374s0003 Kalax.0173s0048 Kalax.0058s0021 Kalax.0117s0021 Kalax.0440s0013 Kalax.0205s0013 Kalax.0544s0019 Kalax.0385s0048 Kalax.0053s0004 Kalax.0586s0028 Kalax.0657s0005 Kalax.0061s0044 Kalax.0522s0042 Kalax.0469s0021
Kalax.0536s0028 Kalax.0089s0046 Kalax.0158s0074 Kalax.0655s0012 Kalax.0084s0017 Kalax.0118s0014 Kalax.0512s0015 Kalax.0741s0008 Kalax.0745s0004 Kalax.0137s0001 Kalax.0120s0048 Kalax.0210s0071 Kalax.0646s0028 Kalax.0789s0006 Kalax.0235s0039 Kalax.0174s0031 Kalax.0956s0010 Kalax.0872s0013 Kalax.0731s0002 Kalax.0436s0016 Kalax.0016s0037 Kalax.0277s0003 Kalax.0889s0012 Kalax.0071s0052 Kalax.0121s0020
Kalax.0170s0006 Kalax.0057s0132 Kalax.0177s0064 Kalax.0114s0122 Kalax.0012s0136 Kalax.0089s0003 Kalax.0057s0104 Kalax.0903s0009 Kalax.0022s0197 Kalax.0181s0018 Kalax.0355s0015 Kalax.0009s0018 Kalax.0179s0052 Kalax.0928s0004 Kalax.0720s0018 Kalax.0730s0003 Kalax.0060s0051 Kalax.0131s0040 Kalax.0341s0054 Kalax.0159s0014 Kalax.0140s0058 Kalax.0005s0031 Kalax.0029s0057 Kalax.0012s0166 Kalax.0374s0021

Regulon: Kalax.0122s0053 targets
